Reactions without an EC number in the metabolic network rhea_BOMMO of Bombyx mori (Silk moth)

- 2',3'-cGAMP + H2O <=> H(+) + Gp(2'-5')Ap(3') [generic compartment 1]. Genes: POXIN_BOMMO
